# Lysosome - Paenibacillus tritici
KEGG pathway ptri04142
Organism: Paenibacillus tritici (Prokaryotes > Bacteria > Bacilli > Paenibacillus)
Genes are placed on KEGG's reference pathway by orthology. The organism may not use every step.
Class: Cellular Processes > Transport and catabolism

Genes:
* KDC22_02325: glycoside hydrolase family 30 protein [K01201; EC 3.2.1.45]
* KDC22_22290: glycosyl hydrolase [K01201; EC 3.2.1.45]
* uidA (KDC22_12280): beta-glucuronidase [K01195; EC 3.2.1.31]
* KDC22_04795: family 20 glycosylhydrolase [K12373; EC 3.2.1.52]
* KDC22_10415: family 20 glycosylhydrolase [K12373; EC 3.2.1.52]
* KDC22_16810: family 20 glycosylhydrolase [K12373; EC 3.2.1.52]
* KDC22_22660: family 20 glycosylhydrolase [K12373; EC 3.2.1.52]
* KDC22_16560: beta-N-acetylglucosaminidase domain-containing protein [K01197; EC 3.2.1.35]
